Glycerol degradation via glycerol kinase pathway in Apilactobacillus kunkeei

Class: Polyol metabolism. Proteins placed by automatic annotation (unreviewed entries).

Sub-pathway: sn-glycerol 3-phosphate from glycerol
Step 1 of 1: glycerol kinase (EC 2.7.1.30). Genes: glpK (RZ71_06350, A0A0N0UV56)
  glycerol + ATP = sn-glycerol 3-phosphate + ADP + H(+) [RHEA:21644]
